A KEGG organism pathway
Organism: Alistipes indistinctus (Prokaryotes > Bacteria > Bacteroidota > Alistipes)
Genes are placed on KEGG's reference pathway by orthology. The organism may not use every step.

Reactions:
Chloroacetaldehyde => Chloroacetic acid. Chloroacetaldehyde + NAD+ + H2O <=> Chloroacetic acid + NADH + H+ (R05286, EC 1.2.1.3). Catalysed by aldehyde dehydrogenase (NAD+): ywdH (AI2BBH_21020).
trans-3-Chloro-2-propene-1-ol => trans-3-Chloroallyl aldehyde. trans-3-Chloro-2-propene-1-ol + NAD+ <=> trans-3-Chloroallyl aldehyde + NADH + H+ (R05233, EC 1.1.1.1). Catalysed by alcohol dehydrogenase: AI2BBH_18150.
trans-3-Chloroallyl aldehyde => trans-3-Chloroacrylic acid. trans-3-Chloroallyl aldehyde + H2O <=> trans-3-Chloroacrylic acid + 2 H+ (R05237, EC 1.2.1.3). Catalysed by aldehyde dehydrogenase (NAD+): ywdH.
cis-3-Chloro-2-propene-1-ol => cis-3-Chloroallyl aldehyde. cis-3-Chloro-2-propene-1-ol + NAD+ <=> cis-3-Chloroallyl aldehyde + NADH + H+ (R05234, EC 1.1.1.1). Catalysed by alcohol dehydrogenase: AI2BBH_18150.
cis-3-Chloroallyl aldehyde => cis-3-Chloroacrylic acid. cis-3-Chloroallyl aldehyde + H2O <=> cis-3-Chloroacrylic acid + 2 H+ (R05238, EC 1.2.1.3). Catalysed by aldehyde dehydrogenase (NAD+): ywdH.

This pathway is Chloroalkane and chloroalkene degradation - Alistipes indistinctus.
KEGG pathway ait00625
Class: Metabolism > Xenobiotics biodegradation and metabolism
